EMBL GEMs Rheinheimera salexigens KH87: Murein Recycling
Organism: Rheinheimera salexigens KH87
27 reactions and 17 genes.
The model file names no subsystems; reactions are grouped by the subsystem or pathway that their identifiers have in BiGG, VMH, KEGG or MetaCyc, so a group may be only a fragment of its pathway.

reaction | equation | compartment | EC | gene rule | PMID
ALAALAD_1: D alanine D alanine dipeptidase | D-Alanyl-D-alanine + H2O => 2 D-Alanine | periplasm | 3.4.13.22 | - | -
LALGP: L-alanyl-gamma-L-glutamate peptidase | L-alanine-L-glutamate + H2O => L-Alanine + L-Glutamate | cytosol | 3.4.13.18 | WP_070048250.1 | -
MDDEP4pp: Murein D,D-endopeptidase (murein4px4px4p) (periplasm) | H2O + Three disacharide linked murein units (tetrapeptide crosslinked tetrapeptide (A2pm->D-ala) & tetrapeptide corsslinked tetrapeptide (A2pm->D-ala)) (middle of chain) => Three disacharide linked murein units (tetrapeptide crosslinked tetrapeptide (A2pm->D-ala), one uncrosslinked tetrapaptide) (middle of chain) | periplasm | - | - | -
MLTGY4pp: Murein lytic transglycosylase (murein4px4p4p) (periplasm) | Three disacharide linked murein units (tetrapeptide crosslinked tetrapeptide (A2pm->D-ala), one uncrosslinked tetrapaptide) (middle of chain) => N-Acetyl-D-glucosamine(anhydrous)N-Acetylmuramyl-tetrapeptide + Two disacharide linked murein units, tetrapeptide corsslinked tetrapeptide (A2pm->D-ala) (middle of chain) | periplasm | - | WP_070048864.1 or WP_070048909.1 or WP_070048934.1 or WP_070050285.1 or WP_083256655.1 | -
AGM4PApp: N-Acetyl-D-glucosamine(anhydrous)N-Acetylmuramyl-tetrapeptide amidase (periplasm) | N-Acetyl-D-glucosamine(anhydrous)N-Acetylmuramyl-tetrapeptide + H2O => L-alanine-D-glutamate-meso-2,6-diaminoheptanedioate-D-alanine + N-Acetyl-D-glucosamine(anhydrous)N-Acetylmuramic acid | periplasm | - | WP_070050314.1 | -
AGMt2pp: GlcNAc-anhMurNAc transport in via proton symport (periplasm) | N-Acetyl-D-glucosamine(anhydrous)N-Acetylmuramic acid [periplasm] + H+ [periplasm] => N-Acetyl-D-glucosamine(anhydrous)N-Acetylmuramic acid [cytosol] + H+ [cytosol] | several | - | WP_070048629.1 | -
AGMH: N-Acetyl-D-glucosamine(anhydrous)N-Acetylmuramyl beta -1,4-N-acetylglucosaminidase | N-Acetyl-D-glucosamine(anhydrous)N-Acetylmuramic acid + H2O => N-Acetyl-D-glucosamine + 1,6-anhydrous-N-Acetylmuramate | cytosol | - | - | -
ACGAMK: N-acetylglucosamine kinase | N-Acetyl-D-glucosamine + ATP => N-Acetyl-D-glucosamine 6-phosphate + ADP + H+ | cytosol | 2.7.1.59 | - | -
ANHMK: 1,6-anhydrous-N-Acetylmuramate kinase | 1,6-anhydrous-N-Acetylmuramate + ATP + H2O => N-acetylmuramate 6-phosphate + ADP + H+ | cytosol | - | WP_070048508.1 | -
AGM4Pt2pp: GlcNAc-anhMurNAc tetrapeptide transport in via proton symport (periplasm) | N-Acetyl-D-glucosamine(anhydrous)N-Acetylmuramyl-tetrapeptide [periplasm] + H+ [periplasm] => N-Acetyl-D-glucosamine(anhydrous)N-Acetylmuramyl-tetrapeptide [cytosol] + H+ [cytosol] | several | - | WP_070048629.1 | -
AGM4PA: N-Acetyl-D-glucosamine(anhydrous)N-Acetylmuramyl-tetrapeptide amidase | N-Acetyl-D-glucosamine(anhydrous)N-Acetylmuramyl-tetrapeptide + H2O => L-alanine-D-glutamate-meso-2,6-diaminoheptanedioate-D-alanine + N-Acetyl-D-glucosamine(anhydrous)N-Acetylmuramic acid | cytosol | - | WP_070048483.1 | -
4PCP: Tetrapeptide L,D-carboxypeptidase | L-alanine-D-glutamate-meso-2,6-diaminoheptanedioate-D-alanine + H2O => L-alanine-D-glutamate-meso-2,6-diaminoheptanedioate + D-Alanine | cytosol | - | WP_070048658.1 | -
UM3PL: UDP-N-acetylmuramate:L-alanyl-gamma-D-glutamyl-meso-diaminopimelate ligase | L-alanine-D-glutamate-meso-2,6-diaminoheptanedioate + ATP + UDP-N-acetylmuramate => ADP + H+ + Phosphate + UDP-N-acetylmuramoyl-L-alanyl-D-gamma-glutamyl-meso-2,6-diaminopimelate | cytosol | - | WP_070048606.1 | -
UM4PL: UDP-N-acetylmuramate:L-alanyl-gamma-D-glutamyl-meso-diaminopimelate-D-alanine ligase | L-alanine-D-glutamate-meso-2,6-diaminoheptanedioate-D-alanine + ATP + UDP-N-acetylmuramate => ADP + H+ + Phosphate + UDP-N-acetylmuramoyl-L-alanyl-D-gamma-glutamyl-meso-2,6-diaminopimelate-D-alanine | cytosol | - | WP_070048606.1 | -
UM4PCP: UDP-N-acetylmuramoyl-L-alanyl-D-gamma-glutamyl-meso-2,6-diaminopimelate-D-alanine L,D-carboxypeptidase | H2O + UDP-N-acetylmuramoyl-L-alanyl-D-gamma-glutamyl-meso-2,6-diaminopimelate-D-alanine => D-Alanine + UDP-N-acetylmuramoyl-L-alanyl-D-gamma-glutamyl-meso-2,6-diaminopimelate | cytosol | - | WP_070048658.1 | -
AGM4PCP: N-Acetyl-D-glucosamine(anhydrous)N-Acetylmuramyl-tetrapeptide L,D-carboxypeptidase | N-Acetyl-D-glucosamine(anhydrous)N-Acetylmuramyl-tetrapeptide + H2O => D-Alanine + N-Acetyl-D-glucosamine(anhydrous)N-Acetylmuramyl-tripeptide | cytosol | - | WP_070048658.1 | -
AGM3PA: N-Acetyl-D-glucosamine(anhydrous)N-Acetylmuramyl-tripeptide amidase | N-Acetyl-D-glucosamine(anhydrous)N-Acetylmuramyl-tripeptide + H2O => L-alanine-D-glutamate-meso-2,6-diaminoheptanedioate + N-Acetyl-D-glucosamine(anhydrous)N-Acetylmuramic acid | cytosol | - | WP_070048483.1 | -
AGM4PH: N-Acetyl-D-glucosamine(anhydrous)N-Acetylmuramyl-tetrapeptide beta -1,4-N-acetylglucosaminidase | N-Acetyl-D-glucosamine(anhydrous)N-Acetylmuramyl-tetrapeptide + H2O => N-Acetyl-D-glucosamine + 1,6-anhydrous-N-Acetylmuramyl-tetrapeptide | cytosol | - | - | -
AM4PA: Anhydrous-N-Acetylmuramyl-tetrapeptide amidase | 1,6-anhydrous-N-Acetylmuramyl-tetrapeptide + H2O => L-alanine-D-glutamate-meso-2,6-diaminoheptanedioate-D-alanine + 1,6-anhydrous-N-Acetylmuramate | cytosol | - | WP_070048483.1 | -
AM4PCP: Anhydrous-N-Acetylmuramyl-tetrapeptide L,D-carboxypeptidase | 1,6-anhydrous-N-Acetylmuramyl-tetrapeptide + H2O => D-Alanine + 1,6-anhydrous-N-Acetylmuramyl-tripeptide | cytosol | - | WP_070048658.1 | -
AM3PA: Anhydrous-N-Acetylmuramyl-tripeptide amidase | 1,6-anhydrous-N-Acetylmuramyl-tripeptide + H2O => L-alanine-D-glutamate-meso-2,6-diaminoheptanedioate + 1,6-anhydrous-N-Acetylmuramate | cytosol | - | WP_070048483.1 | -
MDDEP1pp: Murein D,D-endopeptidase (murein4px4p) (periplasm) | H2O + Two disacharide linked murein units, tetrapeptide corsslinked tetrapeptide (A2pm->D-ala) (middle of chain) => Two linked disacharide tetrapeptide murein units (uncrosslinked, middle of chain) | periplasm | - | - | -
MLTGY1pp: Murein lytic transglycosylase (murein4p4p) (periplasm) | Two linked disacharide tetrapeptide murein units (uncrosslinked, middle of chain) => 2 N-Acetyl-D-glucosamine(anhydrous)N-Acetylmuramyl-tetrapeptide | periplasm | - | WP_070048864.1 or WP_070048909.1 or WP_070048934.1 or WP_070050285.1 or WP_083256655.1 | -
MLDEP2pp: Murein L,D-endopeptidase (murein5px3p) (periplasm) | H2O + Two disacharide linked murein units, pentapeptide corsslinked tripeptide (A2pm->A2pm) (middle of chain) => Two linked disacharide pentapeptide and tripeptide murein units (uncrosslinked, middle of chain) | periplasm | - | WP_070048530.1 or WP_070048677.1 or WP_070049171.1 or WP_070049437.1 or WP_070049504.1 | -
MLTGY2pp: Murein lytic transglycosylase (murein4p3p) (periplasm) | Two linked disacharide tetrapeptide and tripeptide murein units (uncrosslinked, middle of chain) => N-Acetyl-D-glucosamine(anhydrous)N-Acetylmuramyl-tripeptide + N-Acetyl-D-glucosamine(anhydrous)N-Acetylmuramyl-tetrapeptide | periplasm | - | WP_070048864.1 or WP_070048909.1 or WP_070048934.1 or WP_070050285.1 or WP_083256655.1 | -
AGM3Pt2pp: GlcNAc-anhMurNAc tripeptide transport in via proton symport (periplasm) | N-Acetyl-D-glucosamine(anhydrous)N-Acetylmuramyl-tripeptide [periplasm] + H+ [periplasm] => N-Acetyl-D-glucosamine(anhydrous)N-Acetylmuramyl-tripeptide [cytosol] + H+ [cytosol] | several | - | WP_070048629.1 | -
MLTGY3pp: Murein lytic transglycosylase (murein3p3p) (periplasm) | Two linked disacharide tripeptide murein units (uncrosslinked, middle of chain) => 2 N-Acetyl-D-glucosamine(anhydrous)N-Acetylmuramyl-tripeptide | periplasm | - | WP_070048864.1 or WP_070048909.1 or WP_070048934.1 or WP_070050285.1 or WP_083256655.1 | -